Pentose phosphate pathway in Alloactinosynnema L-07

Genome GCF_900070365.1 (Actinomycetota); 6 of 8 orthologous groups present.

- Zwf, Glucose-6-phosphate dehydrogenase (COG0364; EC 1.1.1.49): BN1701_RS06345 (WP_054046377.1, 510 aa), BN1701_RS11045 (WP_054048021.1, 490 aa)
- Pgl, 6-phosphogluconolactonase (COG0363; EC 3.1.1.31): BN1701_RS06335 (WP_054046373.1, 259 aa)
- Rpe, Ribulose-5-phosphate 3-epimerase (COG0036; EC 5.1.3.1): BN1701_RS06210 (WP_054055663.1, 220 aa), BN1701_RS37065 (WP_231949407.1, 487 aa)
- RpiB, Ribose 5-phosphate isomerase B (COG0698; EC 5.3.1.6): BN1701_RS01880 (WP_054044850.1, 155 aa)
- TktA, Transketolase (COG0021; EC 2.2.1.1): BN1701_RS06360 (WP_231949821.1, 696 aa)
- TalB, Transaldolase (COG0176; EC 2.2.1.2): BN1701_RS06355 (WP_054046381.1, 368 aa)
Not found in this genome: Gnd (COG0362), RpiA (COG0120)
